Organism: Desulfolithobacter dissulfuricans GF1, genome GCF_025998535.1 (Thermodesulfobacteriota); 1 of 12 orthologous groups of one pathway present.

- TadD, Flp/Tad pilus assembly pilotin TadD, contains TPR repeats (COG5010): GF1_RS00385 (WP_267927649.1, 805 aa), GF1_RS05485 (WP_267928627.1, 322 aa)
Not found in this genome: CpaA (COG4960), CpaB (COG3745), CpaC (COG4964), CpaE (COG4963), CpaF (COG4962), Flp (COG3847), RcpB (COG6008), TadB (COG4965), TadC (COG2064), TadE (COG4961), TadF (COG6007)

Pathway or system: Flp/Tad pili.
